EIF5A hypusination in Colletotrichum salicis

Class: Protein modification. Proteins placed by automatic annotation (unreviewed entries).

Member: deoxyhypusine monooxygenase (EC 1.14.99.29). Genes: LIA1 (CSAL01_08020, A0A135S511)
  [eIF5A protein]-deoxyhypusine + AH2 + O2 = [eIF5A protein]-hypusine + A + H2O [RHEA:14101]
